Glycerophospholipid metabolism in Pseudaminobacter salicylatoxidans

Class: Membrane lipid metabolism. Proteins placed by automatic annotation (unreviewed entries).

Member: glycerol-3-phosphate dehydrogenase [NAD(P)(+)] (EC 1.1.1.94); glycerol-3-phosphate dehydrogenase (NAD(+)) (EC 1.1.1.8). Genes: gpsA (C7441_11376, A0A316BZ51)
  sn-glycerol 3-phosphate + NAD(+) = dihydroxyacetone phosphate + NADH + H(+) [RHEA:11092]
  sn-glycerol 3-phosphate + NADP(+) = dihydroxyacetone phosphate + NADPH + H(+) [RHEA:11096]
